Phosphatidylcholine biosynthesis in Cristinia sonorae

Class: Phospholipid metabolism. Proteins placed by automatic annotation (unreviewed entries).

Member: phosphatidylethanolamine N-methyltransferase (EC 2.1.1.17). Genes: BXZ70DRAFT_963037 (A0A8K0UDE6)
  a 1,2-diacyl-sn-glycero-3-phosphoethanolamine + S-adenosyl-L-methionine = a 1,2-diacyl-sn-glycero-3-phospho-N-methylethanolamine + S-adenosyl-L-homocysteine + H(+) [RHEA:11164]
Member: phosphatidyl-N-methylethanolamine N-methyltransferase (EC 2.1.1.71). Genes: BXZ70DRAFT_962757 (A0A8K0XKB5)
  a 1,2-diacyl-sn-glycero-3-phospho-N-methylethanolamine + S-adenosyl-L-methionine = a 1,2-diacyl-sn-glycero-3-phospho-N,N-dimethylethanolamine + S-adenosyl-L-homocysteine + H(+) [RHEA:32735]
  a 1,2-diacyl-sn-glycero-3-phospho-N,N-dimethylethanolamine + S-adenosyl-L-methionine = a 1,2-diacyl-sn-glycero-3-phosphocholine + S-adenosyl-L-homocysteine + H(+) [RHEA:32739]
Other members. Genes: BXZ70DRAFT_1002101 (A0A8K0UIR6), BXZ70DRAFT_999699 (A0A8K0URT4)
